EMBL GEMs Desulfoluna spongiiphila AA1: Fatty acid activation
Organism: Desulfoluna spongiiphila AA1
3 reactions and 4 genes.
The model file names no subsystems; reactions are grouped by the subsystem or pathway that their identifiers have in BiGG, VMH, KEGG or MetaCyc, so a group may be only a fragment of its pathway.

1. Fatty acid  CoA ligase  hexadecanoate (FACOAL160), EC 6.2.1.3
   ATP + CoA + Hexadecanoate (n-C16:0) => AMP + Palmitoyl-CoA (n-C16:0CoA) + Diphosphate  (cytosol)
   Genes: WP_092208489.1 or WP_092210354.1 or WP_092212564.1 or WP_092214649.1

2. Fatty acid  CoA ligase  hexadecenoate (FACOAL161)
   ATP + CoA + Hexadecenoate (n-C16:1) => AMP + Hexadecenoyl-CoA (n-C16:1CoA) + Diphosphate  (cytosol)
   Genes: WP_092208489.1 or WP_092210354.1 or WP_092214649.1

3. Fatty acid  CoA ligase  octadecenoate (FACOAL181)
   ATP + CoA + Octadecenoate (n-C18:1) => AMP + Octadecenoyl-CoA (n-C18:1CoA) + Diphosphate  (cytosol)
   Genes: WP_092208489.1 or WP_092210354.1 or WP_092214649.1